Organism: Flagellimonas sediminis. Proteins placed by automatic annotation (unreviewed entries).

Other members. Genes: glgB (GTK07_16370, A0A6I5KVG7)

Pathway: glycogen biosynthesis (glycan biosynthesis) in Flagellimonas sediminis.
